FAD biosynthesis in Actinoplanes regularis

Class: Cofactor biosynthesis. Proteins placed by automatic annotation (unreviewed entries).

Sub-pathway: FAD from FMN
Step 1 of 1: FAD synthase (EC 2.7.7.2); riboflavin kinase (EC 2.7.1.26). Genes: SAMN06264365_101396 (A0A238UYT2)
  FMN + ATP + H(+) = FAD + diphosphate [RHEA:17237]
  riboflavin + ATP = FMN + ADP + H(+) [RHEA:14357]
